Myo-inositol degradation into acetyl-CoA in Paenibacillus elgii

Class: Polyol metabolism. Proteins placed by automatic annotation (unreviewed entries).

Sub-pathway: acetyl-CoA from myo-inositol
Step 5 of 7: 5-dehydro-2-deoxygluconokinase (EC 2.7.1.92). Genes: iolC (AV654_30765, A0A163UWC3)
  5-dehydro-2-deoxy-D-gluconate + ATP = 6-phospho-5-dehydro-2-deoxy-D-gluconate + ADP + H(+) [RHEA:13497]
Step 7 of 7: methylmalonate-semialdehyde dehydrogenase (CoA acylating) (EC 1.2.1.27). Genes: iolA (AV654_30770, A0A165Q831)
  2-methyl-3-oxopropanoate + NAD(+) + CoA + H2O = propanoyl-CoA + hydrogencarbonate + NADH + H(+) [RHEA:20804]
  3-oxopropanoate + NAD(+) + CoA + H2O = hydrogencarbonate + acetyl-CoA + NADH + H(+) [RHEA:76615]
